(R)-pantothenate biosynthesis in Kutzneria viridogrisea DSM 43870

Class: Cofactor biosynthesis. Proteins placed by automatic annotation (unreviewed entries).

Sub-pathway: (R)-pantoate from 3-methyl-2-oxobutanoate
Step 1 of 2: 3-methyl-2-oxobutanoate hydroxymethyltransferase (EC 2.1.2.11). Genes: panB (KALB_1072, W5W0X3)
  (6R)-5,10-methylene-5,6,7,8-tetrahydrofolate + 3-methyl-2-oxobutanoate + H2O = 2-dehydropantoate + (6S)-5,6,7,8-tetrahydrofolate [RHEA:11824]

Sub-pathway: beta-alanine from L-aspartate
Step 1 of 1: aspartate 1-decarboxylase (EC 4.1.1.11). Genes: panD (KALB_2184, W5W2Y0), panD (KALB_372, W5W6E3)
  L-aspartate + H(+) = beta-alanine + CO2 [RHEA:19497]

Sub-pathway: (R)-pantothenate from (R)-pantoate and beta-alanine
Step 1 of 1: pantoate--beta-alanine ligase (AMP-forming) (EC 6.3.2.1). Genes: panC (KALB_371, W5VY04), panC (KALB_3894, W5W7Z2)
  (R)-pantoate + beta-alanine + ATP = (R)-pantothenate + AMP + diphosphate + H(+) [RHEA:10912]
